AGORA2 Enterococcus durans IPLA 655: genome-scale metabolic model of Enterococcus durans IPLA 655 (version 2.01)
AGORA2 reconstructs the metabolism of human-associated microbes: drafts from KBase/ModelSEED refined with the DEMETER pipeline (Heinken et al. 2023, PMID 36658342).

The model has 1402 reactions, 1414 metabolites and 1096 genes. Metabolites by compartment: cytosol 1261, extracellular space 153.

Subsystems (reactions, genes):
- Exchange/demand reaction: 162, 126
- Transport, extracellular: 159, 193
- Glycerophospholipid metabolism: 133, 51
- Fatty acid synthesis: 106, 8
- Nucleotide interconversion: 71, 56
- Cell wall biosynthesis: 59, 38
- Xenobiotics metabolism: 49, 23
- Glycolysis/gluconeogenesis: 30, 61
- Pentose phosphate pathway: 24, 40
- Pentose and glucuronate interconversions: 23, 31
- Folate metabolism: 22, 24
- Pyrimidine synthesis: 22, 18
- Pyruvate metabolism: 21, 34
- Fructose and mannose metabolism: 19, 29
- Peptide metabolism: 18, 4
- Methionine and cysteine metabolism: 17, 34
- Flavonoid, isoflavonoid, and polyphenol metabolism: 17, 17
- Aminosugar metabolism: 16, 24
- NAD metabolism: 16, 20
- Galactose metabolism: 15, 29
- Miscellaneous: 15, 18
- Purine catabolism: 14, 20
- Pyrimidine catabolism: 13, 15
- Tryptophan metabolism: 13, 15
- Arginine and proline metabolism: 13, 25
- Starch and sucrose metabolism: 13, 19
- Terpenoid backbone biosynthesis: 13, 15
- Lysine metabolism: 12, 18
- Fatty acid oxidation: 12, 12
- Reactions with no subsystem: 12, 15
- Phenylalanine metabolism: 12, 17
- Purine synthesis: 11, 13
- Glutathione metabolism: 11, 15
- CoA synthesis: 10, 12
- Alanine and aspartate metabolism: 10, 11
- Glycine, serine, alanine, and threonine metabolism: 10, 13
- Propanoate metabolism: 9, 15
- Tyrosine metabolism: 9, 18
- Valine, leucine, and isoleucine metabolism: 8, 5
- Glutamate metabolism: 7, 11
- Bile acid metabolism: 7, 9
- Squalene and cholesterol synthesis: 7, 14
- Thiamine metabolism: 7, 12
- Plant polysaccharide degradation: 6, 9
- Beta-alanine metabolism: 6, 13
- Vitamin B12 metabolism: 6, 1
- Sulfur metabolism: 6, 12
- Vitamin B2 metabolism: 6, 10
- Sphingolipid metabolism: 6, 12
- Ubiquinone and other terpenoid-quinone biosynthesis: 5, 2
- N-glycan degradation: 5, 11
- Glyoxylate and dicarboxylate metabolism: 5, 7
- O-glycan degradation: 5, 6
- Inositol phosphate metabolism: 5, 7
- Citric acid cycle: 5, 7
- Nucleotide salvage pathway: 4, 6
- Drug metabolism: 4, 3
- Urea cycle: 4, 5
- Nucleotide sugar metabolism: 4, 10
- Cholesterol metabolism: 4, 8
- Vitamin B6 metabolism: 4, 4
- Methane metabolism: 4, 5
- Vitamin A metabolism: 4, 5
- Selenoamino acid metabolism: 4, 8
- Butanoate metabolism: 3, 3
- Ascorbate and aldarate metabolism: 3, 6
- Histidine metabolism: 3, 3
- Others: 3, 9
- ROS detoxification: 3, 5
- Benzoate degradation: 2, 6
- D-Arginine and D-ornithine metabolism: 2, 1
- Atrazine degradation: 2, 4
- Tetrahydrobiopterin metabolism: 2, 1
- Geraniol degradation: 2, 4
- Lipopolysaccharide biosynthesis: 2, 3
- Histone phosphorylation: 2, 4
- Limonene and pinene degradation: 2, 2
- Unassigned: 2, 6
- Aminobenzoate degradation: 1, 1
- Zeatin biosynthesis: 1, 2
- Biotin metabolism: 1, 4
- Toluene degradation: 1, 1
- Heme synthesis: 1, 1
- Heparan sulfate degradation: 1, 3
- tRNA Charging: 1, 1
- Glycosphingolipid metabolism: 1, 5
- Arachidonic acid metabolism: 1, 1
- Biosynthesis of siderophore group nonribosomal peptides: 1, 3
- C5-branched dibasic acid metabolism: 1, 2
- Primary amine metabolism: 1, 2
- Cyanoamino acid metabolism: 1, 2
- Oxidative phosphorylation: 1, 2
- Porphyrin and chlorophyll metabolism: 1, 2
- Lipoate metabolism: 1, 2
- Carbon fixation in photosynthetic organisms: 1, 1
- Taurine and hypotaurine metabolism: 1, 1
- CoA catabolism: 1, 1
- Bile acid synthesis: 1, 2